Guanine degradation in Atta cephalotes

Class: Purine metabolism. Proteins placed by automatic annotation (unreviewed entries).

Sub-pathway: xanthine from guanine
Step 1 of 1: guanine deaminase (EC 3.5.4.3). Genes: 105618051 (A0A158NBS1)
  guanine + H2O + H(+) = xanthine + NH4(+) [RHEA:14665]
